Clusters of the STRING functional association network
Organism: Metschnikowia bicuspidata var. bicuspidata NRRL YB-4993
Each line gives the genes, then the name.

METBIDRAFT_59109, METBIDRAFT_41095, METBIDRAFT_19161, METBIDRAFT_9640, METBIDRAFT_30249 -> Heme signaling, and Thioester transport
A0A1A0GWJ4, METBIDRAFT_48062, METBIDRAFT_33749, METBIDRAFT_79922, METBIDRAFT_13613, A0A1A0H6M0, METBIDRAFT_12805, A0A1A0H7B5, METBIDRAFT_209746, METBIDRAFT_78789, METBIDRAFT_43309, METBIDRAFT_44149, METBIDRAFT_200548, A0A1A0H9C4, METBIDRAFT_230239, METBIDRAFT_31533, METBIDRAFT_31630, A0A1A0HB12, METBIDRAFT_55986, A0A1A0HBL3, METBIDRAFT_32008, METBIDRAFT_41974, METBIDRAFT_41362, METBIDRAFT_12086, METBIDRAFT_32189, METBIDRAFT_25371, A0A1A0HD34, METBIDRAFT_39208, METBIDRAFT_39643, METBIDRAFT_77499, A0A1A0HDN2, METBIDRAFT_40670, METBIDRAFT_31011, A0A1A0HE27, A0A1A0HE65, METBIDRAFT_31405, A0A1A0HEH8, METBIDRAFT_38022, A0A1A0HFV3, A0A1A0HFX5, METBIDRAFT_76151, METBIDRAFT_105077, METBIDRAFT_228330, METBIDRAFT_76492, A0A1A0HI16, A0A1A0HIR7, A0A1A0HIS2, METBIDRAFT_34674, METBIDRAFT_30252, A0A1A0HJA5, A0A1A0HJH0, A0A1A0HK97, A0A1A0HKY5 -> Mixed, incl. Cation transport ATPase (P-type), and Miscellaneous transport and binding events
A0A1A0GWJ4, METBIDRAFT_48062, METBIDRAFT_79922, METBIDRAFT_13613, A0A1A0H6M0, METBIDRAFT_12805, A0A1A0H7B5, METBIDRAFT_78789, METBIDRAFT_43309, METBIDRAFT_200548, A0A1A0H9C4, METBIDRAFT_230239, METBIDRAFT_31533, METBIDRAFT_31630, A0A1A0HB12, METBIDRAFT_55986, A0A1A0HBL3, METBIDRAFT_12086, METBIDRAFT_32189, METBIDRAFT_25371, A0A1A0HD34, METBIDRAFT_77499, A0A1A0HDN2, METBIDRAFT_40670, METBIDRAFT_31011, A0A1A0HE27, A0A1A0HE65, METBIDRAFT_31405, A0A1A0HEH8, METBIDRAFT_38022, A0A1A0HFX5, METBIDRAFT_76151, METBIDRAFT_105077, METBIDRAFT_228330, METBIDRAFT_76492, A0A1A0HI16, A0A1A0HIR7, A0A1A0HIS2, METBIDRAFT_34674, METBIDRAFT_30252, A0A1A0HJA5, A0A1A0HJH0, A0A1A0HK97, A0A1A0HKY5 -> Mixed, incl. Cation transport ATPase (P-type), and Potassium ion transmembrane transport
A0A1A0GWJ4, METBIDRAFT_79922, METBIDRAFT_13613, A0A1A0H6M0, METBIDRAFT_12805, A0A1A0H7B5, METBIDRAFT_78789, METBIDRAFT_43309, A0A1A0H9C4, METBIDRAFT_230239, METBIDRAFT_31533, METBIDRAFT_31630, A0A1A0HB12, METBIDRAFT_12086, METBIDRAFT_32189, A0A1A0HDN2, METBIDRAFT_31011, A0A1A0HE27, A0A1A0HEH8, A0A1A0HFX5, METBIDRAFT_228330, METBIDRAFT_76492, A0A1A0HI16, A0A1A0HIS2, METBIDRAFT_34674, METBIDRAFT_30252, A0A1A0HJA5, A0A1A0HJH0, A0A1A0HKY5 -> Mixed, incl. Cation transport ATPase (P-type), and Ion gated channel activity
METBIDRAFT_13613, A0A1A0H6M0, METBIDRAFT_12805, A0A1A0H7B5, METBIDRAFT_43309, A0A1A0H9C4, METBIDRAFT_230239, METBIDRAFT_31533, A0A1A0HB12, METBIDRAFT_12086, METBIDRAFT_32189, A0A1A0HDN2, METBIDRAFT_31011, A0A1A0HE27, A0A1A0HFX5, METBIDRAFT_228330, METBIDRAFT_76492, METBIDRAFT_34674, METBIDRAFT_30252, A0A1A0HJA5, A0A1A0HJH0, A0A1A0HKY5 -> Cation transport ATPase (P-type), and CSC1/OSCA1-like, cytosolic domain
METBIDRAFT_13613, A0A1A0H7B5, METBIDRAFT_43309, A0A1A0H9C4, A0A1A0HB12, METBIDRAFT_32189, A0A1A0HDN2, METBIDRAFT_31011, A0A1A0HFX5, METBIDRAFT_228330, METBIDRAFT_76492, METBIDRAFT_34674, A0A1A0HJA5, A0A1A0HKY5 -> Cation transport ATPase (P-type), and CDC50/LEM3 family
METBIDRAFT_13613, METBIDRAFT_43309, A0A1A0H9C4, A0A1A0HDN2, METBIDRAFT_228330, METBIDRAFT_34674 -> ATPase-coupled intramembrane lipid transporter activity
A0A1A0H7B5, A0A1A0HB12, A0A1A0HFX5, A0A1A0HJA5, A0A1A0HKY5 -> Calcium ion homeostasis
A0A1A0H6M0, METBIDRAFT_12805, METBIDRAFT_230239, METBIDRAFT_31533, METBIDRAFT_12086, A0A1A0HE27, METBIDRAFT_30252, A0A1A0HJH0 -> CSC1/OSCA1-like, cytosolic domain, and NRAMP family
A0A1A0GWJ4, METBIDRAFT_79922, METBIDRAFT_78789, METBIDRAFT_31630, A0A1A0HEH8, A0A1A0HI16 -> Metal ion:proton antiporter activity, and Sodium/calcium exchanger protein
A0A1A0GZ20, METBIDRAFT_47628, A0A1A0H4G8, A0A1A0H4N2, METBIDRAFT_84741, A0A1A0H4T9, METBIDRAFT_33390, A0A1A0H536, METBIDRAFT_46439, A0A1A0H5W5, A0A1A0H670, A0A1A0H6J3, A0A1A0H6Y2, METBIDRAFT_79367, METBIDRAFT_16572, METBIDRAFT_13088, METBIDRAFT_43163, METBIDRAFT_43769, METBIDRAFT_78406, A0A1A0HBZ4, A0A1A0HC21, METBIDRAFT_25547, A0A1A0HCG4, A0A1A0HDA2, A0A1A0HE37, METBIDRAFT_77762, METBIDRAFT_77778, A0A1A0HEN3, METBIDRAFT_75892, METBIDRAFT_9070, A0A1A0HGF5, METBIDRAFT_35265, METBIDRAFT_29942, METBIDRAFT_37608, A0A1A0HHM0, METBIDRAFT_9916, METBIDRAFT_76889, METBIDRAFT_30314, A0A1A0HIX8, METBIDRAFT_30537, METBIDRAFT_34398, METBIDRAFT_21500, METBIDRAFT_10411, METBIDRAFT_30620, METBIDRAFT_134544 -> Mixed, incl. ATP-dependent chromatin remodeler activity, and Ino80 complex
A0A1A0H4N2, METBIDRAFT_84741, A0A1A0H4T9, A0A1A0H5W5, A0A1A0H6J3, A0A1A0H6Y2, METBIDRAFT_79367, METBIDRAFT_13088, A0A1A0HC21, METBIDRAFT_25547, A0A1A0HCG4, A0A1A0HDA2, A0A1A0HE37, METBIDRAFT_77762, A0A1A0HEN3, METBIDRAFT_75892, A0A1A0HGF5, METBIDRAFT_35265, A0A1A0HHM0, METBIDRAFT_76889, METBIDRAFT_30314, METBIDRAFT_30537, METBIDRAFT_34398, METBIDRAFT_21500, METBIDRAFT_10411, METBIDRAFT_30620 -> Mixed, incl. ATP-dependent chromatin remodeler activity, and Nucleotide-excision repair complex
METBIDRAFT_48062, METBIDRAFT_200548, METBIDRAFT_55986, A0A1A0HBL3, METBIDRAFT_25371, A0A1A0HD34, METBIDRAFT_77499, METBIDRAFT_40670, A0A1A0HE65, METBIDRAFT_31405, METBIDRAFT_38022, METBIDRAFT_76151, METBIDRAFT_105077, A0A1A0HIR7, A0A1A0HK97 -> Mixed, incl. Oxysterol-binding protein, and Haemolysin-III related
A0A1A0HBL3, METBIDRAFT_25371, METBIDRAFT_77499, A0A1A0HE65, A0A1A0HIR7 -> Oxysterol-binding protein, and Regulation of phosphatidylinositol dephosphorylation
A0A1A0H4N2, METBIDRAFT_84741, A0A1A0H5W5, A0A1A0H6J3, METBIDRAFT_79367, METBIDRAFT_13088, METBIDRAFT_25547, A0A1A0HCG4, A0A1A0HDA2, A0A1A0HE37, METBIDRAFT_77762, A0A1A0HEN3, METBIDRAFT_75892, METBIDRAFT_35265, A0A1A0HHM0, METBIDRAFT_76889, METBIDRAFT_30314, METBIDRAFT_30537, METBIDRAFT_34398, METBIDRAFT_21500, METBIDRAFT_10411 -> ATP-dependent chromatin remodeler activity, and Nucleotide-excision repair complex
METBIDRAFT_55986, METBIDRAFT_31405, METBIDRAFT_38022, METBIDRAFT_105077, A0A1A0HK97 -> Bap31/Bap29 transmembrane region, and Ceramide transport
A0A1A0H4N2, A0A1A0H5W5, A0A1A0H6J3, METBIDRAFT_25547, A0A1A0HCG4, A0A1A0HDA2, METBIDRAFT_75892, METBIDRAFT_35265, A0A1A0HHM0, METBIDRAFT_30314, METBIDRAFT_34398, METBIDRAFT_21500, METBIDRAFT_10411 -> ATP-dependent chromatin remodeler activity, and Nucleotide-excision repair factor 2 complex
METBIDRAFT_33749, METBIDRAFT_209746, METBIDRAFT_41362, METBIDRAFT_39208, METBIDRAFT_39643, A0A1A0HFV3 -> PQ-loop repeat, and Dimerisation and cyclophilin-binding domain of Mon2
METBIDRAFT_14012, METBIDRAFT_33847, A0A1A0H503, METBIDRAFT_47169, METBIDRAFT_75076, METBIDRAFT_46787, A0A1A0H5F1, METBIDRAFT_74370, A0A1A0H6E6, METBIDRAFT_25434, METBIDRAFT_79280, A0A1A0H7Z1, METBIDRAFT_230197, A0A1A0H9E1, A0A1A0H9K6, METBIDRAFT_42119, METBIDRAFT_40762, METBIDRAFT_42780, METBIDRAFT_41604, A0A1A0HCH0, A0A1A0HD15, METBIDRAFT_38836, METBIDRAFT_31391, METBIDRAFT_11324, METBIDRAFT_80774, A0A1A0HKU6 -> Transition metal ion transmembrane transporter activity, and Transcription factor NFX1 family
METBIDRAFT_14012, METBIDRAFT_33847, A0A1A0H503, METBIDRAFT_47169, METBIDRAFT_75076, A0A1A0H5F1, METBIDRAFT_74370, A0A1A0H6E6, METBIDRAFT_25434, METBIDRAFT_79280, A0A1A0H7Z1, METBIDRAFT_230197, A0A1A0H9E1, A0A1A0H9K6, METBIDRAFT_40762, METBIDRAFT_41604, A0A1A0HCH0, METBIDRAFT_38836, METBIDRAFT_31391, A0A1A0HKU6 -> Transition metal ion transmembrane transporter activity, and Transcription factor NFX1 family
A0A1A0H503, METBIDRAFT_47169, METBIDRAFT_75076, A0A1A0H6E6, A0A1A0H7Z1, A0A1A0H9E1, A0A1A0H9K6, METBIDRAFT_40762, A0A1A0HCH0, METBIDRAFT_38836, A0A1A0HKU6 -> Heavy-metal-associated domain, and Ctr copper transporter
A0A1A0H7Z1, A0A1A0H9E1, A0A1A0H9K6, A0A1A0HCH0, A0A1A0HKU6 -> Heavy-metal-associated domain
A0A1A0H5W5, METBIDRAFT_25547, A0A1A0HCG4, A0A1A0HDA2, METBIDRAFT_75892 -> Nucleotide-excision repair factor 2 complex, and XPG conserved site
METBIDRAFT_14012, METBIDRAFT_33847, METBIDRAFT_25434, METBIDRAFT_230197, METBIDRAFT_41604 -> Zinc ion transmembrane transporter activity
METBIDRAFT_46787, METBIDRAFT_42119, METBIDRAFT_42780, A0A1A0HD15, METBIDRAFT_11324, METBIDRAFT_80774 -> Mixed, incl. Zinc/iron permease, fungal/plant, and Membrane assembly
METBIDRAFT_47924, A0A1A0H4Z4, A0A1A0H5C3, METBIDRAFT_46528, METBIDRAFT_221300, METBIDRAFT_79897, METBIDRAFT_221150, METBIDRAFT_13281, METBIDRAFT_73491, A0A1A0H7A9, A0A1A0H842, METBIDRAFT_70890, METBIDRAFT_44197, METBIDRAFT_32258, METBIDRAFT_41293, A0A1A0HAG0, METBIDRAFT_87570, METBIDRAFT_39886, METBIDRAFT_39195, METBIDRAFT_31122, A0A1A0HEN8, A0A1A0HF67, METBIDRAFT_75879, METBIDRAFT_75891, A0A1A0HFF7, A0A1A0HFV5, METBIDRAFT_9345, METBIDRAFT_9748, A0A1A0HHD9, A0A1A0HHW9, A0A1A0HIE2, METBIDRAFT_35687, A0A1A0HJF0, METBIDRAFT_30775 -> Mixed, incl. Amino acid permease/ SLC12A domain, and Methionine transport
METBIDRAFT_47924, A0A1A0H4Z4, A0A1A0H5C3, METBIDRAFT_46528, METBIDRAFT_221300, METBIDRAFT_79897, METBIDRAFT_13281, A0A1A0H7A9, A0A1A0H842, METBIDRAFT_70890, METBIDRAFT_44197, METBIDRAFT_32258, A0A1A0HAG0, METBIDRAFT_87570, METBIDRAFT_39886, METBIDRAFT_31122, A0A1A0HEN8, A0A1A0HF67, METBIDRAFT_75879, METBIDRAFT_75891, A0A1A0HFF7, A0A1A0HFV5, METBIDRAFT_9748, A0A1A0HHD9, A0A1A0HHW9, A0A1A0HIE2, METBIDRAFT_35687, A0A1A0HJF0, METBIDRAFT_30775 -> Amino acid permease/ SLC12A domain, and Methionine transport
METBIDRAFT_47924, A0A1A0H4Z4, A0A1A0H5C3, METBIDRAFT_46528, METBIDRAFT_79897, METBIDRAFT_13281, A0A1A0H7A9, A0A1A0H842, METBIDRAFT_70890, METBIDRAFT_44197, METBIDRAFT_32258, A0A1A0HAG0, METBIDRAFT_87570, METBIDRAFT_39886, A0A1A0HF67, METBIDRAFT_75879, METBIDRAFT_75891, A0A1A0HFF7, A0A1A0HFV5, METBIDRAFT_9748, A0A1A0HHD9, A0A1A0HHW9, METBIDRAFT_35687, METBIDRAFT_30775 -> Amino acid permease/ SLC12A domain, and Methionine transport
METBIDRAFT_47924, A0A1A0H4Z4, A0A1A0H5C3, METBIDRAFT_46528, METBIDRAFT_79897, METBIDRAFT_13281, A0A1A0H7A9, A0A1A0H842, METBIDRAFT_70890, METBIDRAFT_44197, A0A1A0HAG0, METBIDRAFT_87570, A0A1A0HF67, METBIDRAFT_75879, A0A1A0HFV5, A0A1A0HHW9, METBIDRAFT_35687, METBIDRAFT_30775 -> Amino acid permease/ SLC12A domain, and Methionine transport
A0A1A0H4Z4, METBIDRAFT_79897, A0A1A0H7A9, A0A1A0H842, METBIDRAFT_70890, METBIDRAFT_44197, A0A1A0HAG0, METBIDRAFT_87570, A0A1A0HF67, METBIDRAFT_75879, A0A1A0HFV5, A0A1A0HHW9, METBIDRAFT_35687 -> Amino acid permease, conserved site, and Methionine transport
METBIDRAFT_79897, A0A1A0H842, METBIDRAFT_44197, A0A1A0HAG0, METBIDRAFT_87570 -> Methionine transport, and Maltose catabolic process
A0A1A0H4Z4, A0A1A0H7A9, METBIDRAFT_70890, A0A1A0HF67, A0A1A0HFV5 -> Response to amino acid, and Amino acid permease, conserved site
A0A1A0H4N2, A0A1A0H6J3, A0A1A0HHM0, METBIDRAFT_34398, METBIDRAFT_21500, METBIDRAFT_10411 -> Mixed, incl. Heteroduplex formation, and Rad6-Rad18 complex
ALG14, METBIDRAFT_13860, A0A1A0H5E3, METBIDRAFT_46754, METBIDRAFT_47005, METBIDRAFT_216363, METBIDRAFT_46171, A0A1A0H791, A0A1A0H7C7, METBIDRAFT_32229, METBIDRAFT_192437, A0A1A0H8B6, A0A1A0H9J3, A0A1A0HAJ8, METBIDRAFT_70136, A0A1A0HC05, A0A1A0HCH9, A0A1A0HD16, ALG13, METBIDRAFT_38761, METBIDRAFT_31168, METBIDRAFT_92100, A0A1A0HFW1, A0A1A0HGQ8, METBIDRAFT_37787, A0A1A0HHU2, A0A1A0HHX6, METBIDRAFT_37239, A0A1A0HJD6, A0A1A0HK47, A0A1A0HK67, METBIDRAFT_38043, A0A1A0HKK1, A0A1A0HKM9 -> Glycosylphosphatidylinositol (GPI)-anchor biosynthesis, and Biosynthesis of the N-glycan precursor (dolichol lipid-linked oligosaccharide, LLO) and transfer to a nascent protein
ALG14, METBIDRAFT_13860, A0A1A0H5E3, METBIDRAFT_46171, A0A1A0H7C7, A0A1A0H8B6, A0A1A0HAJ8, A0A1A0HCH9, A0A1A0HD16, ALG13, METBIDRAFT_92100, A0A1A0HFW1, A0A1A0HGQ8, A0A1A0HHX6, METBIDRAFT_37239, A0A1A0HJD6, A0A1A0HK67, METBIDRAFT_38043, A0A1A0HKK1, A0A1A0HKM9 -> Acetylglucosaminyltransferase activity, and N-Glycan biosynthesis
METBIDRAFT_13860, METBIDRAFT_46171, A0A1A0H7C7, A0A1A0HAJ8, A0A1A0HD16, METBIDRAFT_92100, A0A1A0HFW1, METBIDRAFT_37239, A0A1A0HJD6, A0A1A0HK67, A0A1A0HKK1, A0A1A0HKM9 -> Phosphatidylinositol N-acetylglucosaminyltransferase activity, and Glycolipid mannosyltransferase activity
METBIDRAFT_13860, METBIDRAFT_46171, A0A1A0HD16, A0A1A0HFW1, A0A1A0HJD6, A0A1A0HKK1 -> Glycogen binding, and Glycolipid 1,6-alpha-mannosyltransferase activity
A0A1A0H7C7, A0A1A0HAJ8, METBIDRAFT_37239, A0A1A0HK67, A0A1A0HKM9 -> Phosphatidylinositol N-acetylglucosaminyltransferase activity
A0A1A0H5E3, A0A1A0H8B6, A0A1A0HCH9, A0A1A0HHX6, METBIDRAFT_38043 -> Dolichol-phosphate-mannose synthase complex, and Glycosyltransferase 2-like
METBIDRAFT_46754, METBIDRAFT_47005, METBIDRAFT_216363, A0A1A0H791, METBIDRAFT_32229, METBIDRAFT_192437, A0A1A0H9J3, METBIDRAFT_70136, A0A1A0HC05, METBIDRAFT_38761, METBIDRAFT_31168, A0A1A0HHU2 -> Glycosylphosphatidylinositol (GPI)-anchor biosynthesis
